L-proline biosynthesis in Microbulbifer rhizosphaerae

Class: Amino-acid biosynthesis. Proteins placed by automatic annotation (unreviewed entries).

Sub-pathway: L-glutamate 5-semialdehyde from L-glutamate
Step 1 of 2: glutamate 5-kinase (EC 2.7.2.11). Genes: proB (FHS09_003896, A0A7W4ZC33)
  L-glutamate + ATP = L-glutamyl 5-phosphate + ADP [RHEA:14877]
Step 2 of 2: glutamate-5-semialdehyde dehydrogenase (EC 1.2.1.41). Genes: proA (FHS09_002072, A0A7W4WBW2)
  L-glutamate 5-semialdehyde + phosphate + NADP(+) = L-glutamyl 5-phosphate + NADPH + H(+) [RHEA:19541]

Sub-pathway: L-proline from L-glutamate 5-semialdehyde
Step 1 of 1: pyrroline-5-carboxylate reductase (EC 1.5.1.2). Genes: proC (FHS09_001862, A0A7W4Z8X4)
  L-proline + NAD(+) = (S)-1-pyrroline-5-carboxylate + NADH + 2 H(+) [RHEA:14105]
  L-proline + NADP(+) = (S)-1-pyrroline-5-carboxylate + NADPH + 2 H(+) [RHEA:14109]
